MapMan bin: RNA processing > organelle machinery > RNA modification
Species: Secale cereale
Database: MapMan bin assignment (PLAZA 5.0)
Identifier: 16.11.3
Parent bin: RNA processing > organelle machinery
Child terms with annotated genes: RNA processing > organelle machinery > RNA modification > tRNA modification (3); RNA processing > organelle machinery > RNA modification > rRNA methylation (2); RNA processing > organelle machinery > RNA modification > C-to-U RNA editing (92); RNA processing > organelle machinery > RNA modification > A-to-I RNA editing (1)

RNA processing > organelle machinery > RNA modification > tRNA modification (3):
- GWHGASIY024258
- GWHGASIY024260
- GWHGASIY037702

RNA processing > organelle machinery > RNA modification > rRNA methylation (2):
- GWHGASIY030999
- GWHGASIY023188

RNA processing > organelle machinery > RNA modification > C-to-U RNA editing (92):
GWHGASIY001293 GWHGASIY001797 GWHGASIY002505 GWHGASIY003386 GWHGASIY003445 GWHGASIY004030 GWHGASIY005542 GWHGASIY006521 GWHGASIY006522 GWHGASIY006604 GWHGASIY007421 GWHGASIY007531 GWHGASIY007842 GWHGASIY007843 GWHGASIY007853 GWHGASIY008384 GWHGASIY008857 GWHGASIY009270 GWHGASIY010611 GWHGASIY010625 GWHGASIY010907 GWHGASIY013223 GWHGASIY013905 GWHGASIY014007 GWHGASIY014009
GWHGASIY014293 GWHGASIY014364 GWHGASIY014807 GWHGASIY015139 GWHGASIY016359 GWHGASIY016397 GWHGASIY016644 GWHGASIY016727 GWHGASIY017227 GWHGASIY017741 GWHGASIY018047 GWHGASIY018349 GWHGASIY018375 GWHGASIY018921 GWHGASIY018962 GWHGASIY019030 GWHGASIY019714 GWHGASIY020261 GWHGASIY020264 GWHGASIY020288 GWHGASIY021304 GWHGASIY021355 GWHGASIY022093 GWHGASIY022393 GWHGASIY022426
GWHGASIY022652 GWHGASIY023924 GWHGASIY023930 GWHGASIY024403 GWHGASIY026402 GWHGASIY026429 GWHGASIY027105 GWHGASIY027106 GWHGASIY027171 GWHGASIY028439 GWHGASIY028783 GWHGASIY028904 GWHGASIY029358 GWHGASIY029569 GWHGASIY030096 GWHGASIY031362 GWHGASIY032795 GWHGASIY032952 GWHGASIY033014 GWHGASIY033427 GWHGASIY033428 GWHGASIY033429 GWHGASIY033430 GWHGASIY033431 GWHGASIY033432
GWHGASIY033434 GWHGASIY033435 GWHGASIY033841 GWHGASIY035073 GWHGASIY036162 GWHGASIY037068 GWHGASIY037093 GWHGASIY038730 GWHGASIY038764 GWHGASIY039434 GWHGASIY039436 GWHGASIY040483 GWHGASIY040494 GWHGASIY042036 GWHGASIY042396 GWHGASIY043112 GWHGASIY043895

RNA processing > organelle machinery > RNA modification > A-to-I RNA editing (1):
GWHGASIY020311
